Pentose phosphate pathway in Aquimixticola soesokkakensis

Class: Carbohydrate degradation. Proteins placed by automatic annotation (unreviewed entries).

Sub-pathway: D-ribose 5-phosphate from D-ribulose 5-phosphate (non-oxidative stage)
Step 1 of 1: ribose-5-phosphate isomerase (EC 5.3.1.6). Genes: rpiA (AQS8620_01026, A0A1Y5S4J2)
  aldehydo-D-ribose 5-phosphate = D-ribulose 5-phosphate [RHEA:14657]

Sub-pathway: D-glyceraldehyde 3-phosphate and beta-D-fructose 6-phosphate from D-ribose 5-phosphate and D-xylulose 5-phosphate (non-oxidative stage)
Step 2 of 3: transaldolase (EC 2.2.1.2). Genes: tal (AQS8620_00755, A0A1Y5RYX1)
  D-sedoheptulose 7-phosphate + D-glyceraldehyde 3-phosphate = D-erythrose 4-phosphate + beta-D-fructose 6-phosphate [RHEA:17053]

Sub-pathway: D-ribulose 5-phosphate from D-glucose 6-phosphate (oxidative stage)
Step 1 of 3: glucose-6-phosphate dehydrogenase (NADP(+)) (EC 1.1.1.49); glucose-6-phosphate dehydrogenase [NAD(P)(+)] (EC 1.1.1.363). Genes: zwf (AQS8620_01652, A0A1Y5SJ09)
  D-glucose 6-phosphate + NADP(+) = 6-phospho-D-glucono-1,5-lactone + NADPH + H(+) [RHEA:15841]
Step 2 of 3: 6-phosphogluconolactonase (EC 3.1.1.31). Genes: pgl_2 (AQS8620_01651, A0A1Y5SJJ3)
  6-phospho-D-glucono-1,5-lactone + H2O = 6-phospho-D-gluconate + H(+) [RHEA:12556]
Step 3 of 3: phosphogluconate dehydrogenase (NADP(+)-dependent, decarboxylating) (EC 1.1.1.44). Genes: gndA (AQS8620_03129, A0A1Y5TST0)
  6-phospho-D-gluconate + NADP(+) = D-ribulose 5-phosphate + CO2 + NADPH [RHEA:10116]
